A KEGG organism pathway
Organism: Hungateiclostridiaceae bacterium KB18 (Prokaryotes > Bacteria > Clostridia > unclassified Oscillospiraceae)
The steps and any description are KEGG's general ones. This genome's genes are matched to them by orthology.

Interactions and regulation (reference wiring, genes placed by orthology):
- A4V00_06785 [ptsI] activates A4V00_14495 [ptsH] by phosphorylation.
- A4V00_10255 [fruK] is linked to beta-D-Fructose 1,6-bisphosphate (relation type not given).

Genes:
- A4V00_06785: phosphoenolpyruvate--protein phosphotransferase [K08483; EC 2.7.3.9]
- A4V00_14495: phosphocarrier protein HPr [K02784]
- A4V00_10255: hypothetical protein [K00882; EC 2.7.1.56]

The pathway described above: Phosphotransferase system (PTS) - Hungateiclostridiaceae bacterium KB18
KEGG pathway ruk02060
Class: Environmental Information Processing > Membrane transport
